16S rRNA modification in Candidatus Fokinia solitaria

Genome GCF_003072485.1 (Alphaproteobacteria); 7 of 16 orthologous groups present.

- RsmA, 16S rRNA A1518 and A1519 N6-dimethyltransferase RsmA/KsgA/DIM1 (COG0030; EC 2.1.1.182): Fsol_RS00440 (WP_108672947.1, 276 aa)
  adenosine(1518)/adenosine(1519) in 16S rRNA + 4 S-adenosyl-L-methionine = N(6)-dimethyladenosine(1518)/N(6)-dimethyladenosine(1519) in 16S rRNA + 4 S-adenosyl-L-homocysteine + 4 H(+)
- RsmD, 16S rRNA G966 N2-methylase RsmD (COG0742; EC 2.1.1.171): Fsol_RS02335 (WP_108673291.1, 204 aa)
  guanosine(966) in 16S rRNA + S-adenosyl-L-methionine = N(2)-methylguanosine(966) in 16S rRNA + S-adenosyl-L-homocysteine + H(+)
- RsmE, 16S rRNA U1498 N3-methylase RsmE (COG1385; EC 2.1.1.193): Fsol_RS00935 (WP_158521595.1, 244 aa)
  uridine(1498) in 16S rRNA + S-adenosyl-L-methionine = N(3)-methyluridine(1498) in 16S rRNA + S-adenosyl-L-homocysteine + H(+)
- RsmG, 16S rRNA G527 N7-methylase RsmG (COG0357; EC 2.1.1.170): Fsol_RS01050 (WP_108673058.1, 211 aa)
  guanosine(527) in 16S rRNA + S-adenosyl-L-methionine = N(7)-methylguanosine(527) in 16S rRNA + S-adenosyl-L-homocysteine
- RmsH, 16S rRNA C1402 N4-methylase RsmH (COG0275; EC 2.1.1.199): Fsol_RS02885 (WP_108673389.1, 352 aa)
  cytidine(1402) in 16S rRNA + S-adenosyl-L-methionine = N(4)-methylcytidine(1402) in 16S rRNA + S-adenosyl-L-homocysteine + H(+)
- YbeY, 16S rRNA maturation RNase YbeY (COG0319): Fsol_RS00835 (WP_108673018.1, 175 aa)
- RlmE, 16S rRNA U1369 methylase RlmE/FtsJ (COG0293): Fsol_RS03600 (WP_108673516.1, 235 aa)
Not found in this genome: RsmB (COG0144), RsmC (COG2813), RsmI (COG0313), RimM (COG0806), RsuA (COG1187), IMP4 (COG2136), Nop10 (COG2260), Tsr3 (COG2042), GAR1 (COG3277)
